Organism: Parafrankia irregularis. Proteins placed by automatic annotation (unreviewed entries).

Sub-pathway: phenylpyruvate from prephenate
Step 1 of 1: prephenate dehydratase (EC 4.2.1.51). Genes: Ga0074812_106189 (A0A0S4QLE6), Ga0074812_11386 (A0A0S4QQI6)
  prephenate + H(+) = 3-phenylpyruvate + CO2 + H2O [RHEA:21648]

Pathway: L-phenylalanine biosynthesis (amino-acid biosynthesis) in Parafrankia irregularis.
